# Ripk3
Organism: Mus musculus (translated from human by orthology)
Modification: phosphorylation
Evidence: text mining, prediction, high-throughput screens or automatic expansion of pathway diagrams; not curated as such by hand; the effect may be indirect
Protein name: Receptor-interacting serine/threonine-protein kinase 3

Proteins and sites reported downstream:
1. Bad: Ser128 [PhosphoNetworks]
2. Paxbp1: Ser16 [PhosphoNetworks]; Ser193 [PhosphoNetworks]